RNA processing > organelle machinery > pre-mRNA splicing > plastidial RNA splicing > splicing factor (OTP70)
Fragaria vesca, MapMan bin assignment (PLAZA 5.0)

Identifier: 16.11.4.1.5
Parent bin: RNA processing > organelle machinery > pre-mRNA splicing > plastidial RNA splicing

Genes assigned to this bin (1):
- FvH4_7g27870
